DUMP biosynthesis in Tetrabaena socialis

Class: Pyrimidine metabolism. Proteins placed by automatic annotation (unreviewed entries).

Sub-pathway: dUMP from dCTP (dUTP route)
Step 2 of 2: dUTP diphosphatase (EC 3.6.1.23). Genes: TSOC_013992 (A0A2J7ZIW1), TSOC_013661 (A0A2J7ZJR5), TSOC_013659 (A0A2J7ZJR7), TSOC_011267 (A0A2J7ZR31), TSOC_004898 (A0A2J8A7P6), TSOC_000464 (A0A2J8AJ91)
  dUTP + H2O = dUMP + diphosphate + H(+) [RHEA:10248]
